# Clcf1
Organism: Mus musculus (translated from human by orthology)
Evidence: text mining, prediction, high-throughput screens or automatic expansion of pathway diagrams; not curated as such by hand
Identifier: Q9QZM3
Protein name: Cardiotrophin-like cytokine factor 1

Text-mined or predicted regulation:
- Transcription factors without a cited paper, each regulates transcription of Clcf1: Cebpa, Egr1, Esr1, Fos, Foxp1, Gata3, Mitf, Znf263 [PAZAR, DoRothEA confidence D]; Ctcf, Tfap2c [ENCODE-proximal, PAZAR, DoRothEA confidence D]; Nr3c1, Rad21 [ENCODE-proximal]